(R)-mevalonate biosynthesis in Aspergillus awamori

Class: Metabolic intermediate biosynthesis. Proteins placed by automatic annotation (unreviewed entries).

Sub-pathway: (R)-mevalonate from acetyl-CoA
Step 3 of 3: hydroxymethylglutaryl-CoA reductase (NADPH) (EC 1.1.1.34). Genes: AAWM_00591 (A0A401KES7), AAWM_06886 (A0A401KXL1)
  (R)-mevalonate + 2 NADP(+) + CoA = (3S)-3-hydroxy-3-methylglutaryl-CoA + 2 NADPH + 2 H(+) [RHEA:15989]
